KDO(2)-lipid A biosynthesis in Caballeronia humi

Class: Glycolipid biosynthesis. Proteins placed by automatic annotation (unreviewed entries).

Other members. Genes: acpP (AWB65_02570, A0A158GUY9)
